Organism: Fragaria vesca
Source: MapMan bin assignment (PLAZA 5.0)

Genes assigned to this bin (3):
- FvH4_1g27030
- FvH4_4g22340
- FvH4_4g22990

MapMan bin: Protein biosynthesis > ribosome biogenesis > small ribosomal subunit (SSU) > SSU proteome > component RPS27
Identifier: 17.1.3.1.28
Parent bin: Protein biosynthesis > ribosome biogenesis > small ribosomal subunit (SSU) > SSU proteome
